# Vesicle trafficking > Golgi-ER retrograde trafficking > vesicle tethering > COG tethering complex > component COG3

Organism: Vanilla planifolia
Source: MapMan bin assignment (PLAZA 5.0)

Genes assigned to this bin (1):
- HPP92_012790

Identifier: 22.2.3.1.3
Parent bin: Vesicle trafficking > Golgi-ER retrograde trafficking > vesicle tethering > COG tethering complex
